# Biosynthesis of unsaturated fatty acids - Noviherbaspirillum sp. UKPF54
KEGG pathway nok01040
Organism: Noviherbaspirillum sp. UKPF54 (Prokaryotes > Bacteria > Betaproteobacteria > Noviherbaspirillum)
The steps and any description are KEGG's general ones. This genome's genes are matched to them by orthology.
Class: Metabolism > Lipid metabolism

Reactions
Palmitoyl-CoA => Hexadecanoic acid. Palmitoyl-CoA + H2O <=> CoA + Hexadecanoic acid (R01274, EC 3.1.2.2, 3.1.2.20, 3.1.2.-). Catalysed by acyl-CoA thioesterase I: FAY22_07385; acyl-CoA thioesterase II: FAY22_18290; acyl-CoA thioesterase: FAY22_21375.
Stearoyl-CoA => Oleoyl-CoA. Stearoyl-CoA + 2 Ferrocytochrome b5 + Oxygen + 2 H+ <=> Oleoyl-CoA + 2 Ferricytochrome b5 + 2 H2O (R02222, EC 1.14.19.1). Catalysed by stearoyl-CoA desaturase (Delta-9 desaturase): FAY22_02830.
Palmitoyl-CoA => Palmitoleoyl-CoA. Palmitoyl-CoA + 2 Ferrocytochrome b5 + Oxygen + 2 H+ <=> Palmitoleoyl-CoA + 2 Ferricytochrome b5 + 2 H2O (R12173, EC 1.14.19.1). Catalysed by stearoyl-CoA desaturase (Delta-9 desaturase): FAY22_02830.
